DNA damage response > DNA damage sensing and signalling > DNA damage checkpoint activation > 9-1-1 DNA damage sensor complex
Asparagus officinalis, MapMan bin assignment (PLAZA 5.0)

Identifier: 14.1.3.2
Parent bin: DNA damage response > DNA damage sensing and signalling > DNA damage checkpoint activation
Child terms with annotated genes: DNA damage response > DNA damage sensing and signalling > DNA damage checkpoint activation > 9-1-1 DNA damage sensor complex > component RAD9 (1); DNA damage response > DNA damage sensing and signalling > DNA damage checkpoint activation > 9-1-1 DNA damage sensor complex > component RAD1-LIKE (1); DNA damage response > DNA damage sensing and signalling > DNA damage checkpoint activation > 9-1-1 DNA damage sensor complex > component HUS1 (1)

DNA damage response > DNA damage sensing and signalling > DNA damage checkpoint activation > 9-1-1 DNA damage sensor complex > component RAD9 (1):
- evm.TU.AsparagusV1_05.1169.V1.1

DNA damage response > DNA damage sensing and signalling > DNA damage checkpoint activation > 9-1-1 DNA damage sensor complex > component RAD1-LIKE (1):
- evm.TU.AsparagusV1_01.1256.V1.1

DNA damage response > DNA damage sensing and signalling > DNA damage checkpoint activation > 9-1-1 DNA damage sensor complex > component HUS1 (1):
evm.TU.AsparagusV1_04.460.V1.1
